# O-Antigen nucleotide sugar biosynthesis - Notothenia coriiceps (black rockcod)
KEGG pathway ncc00541
Organism: Notothenia coriiceps (black rockcod) (Eukaryotes > Animals > Fishes > other Teleostei)
Derived from the reference map by orthology, which does not show that the pathway is active here.
Class: Metabolism > Glycan biosynthesis and metabolism

## Reactions
  UDP-glucose => UDP-glucuronate. UDP-glucose + H2O + 2 NAD+ <=> UDP-glucuronate + 2 NADH + 2 H+ (R00286, EC 1.1.1.22). Catalysed by UDPglucose 6-dehydrogenase: ugdh (104951370).
  N-Acetylneuraminate 9-phosphate => N-Acetylneuraminate. N-Acetylneuraminate 9-phosphate + H2O <=> N-Acetylneuraminate + Orthophosphate (R01805, EC 3.1.3.29). Catalysed by N-acylneuraminate-9-phosphatase: nanp (104950808).
  dTDP-glucose => dTDP-4-oxo-6-deoxy-D-glucose. dTDP-glucose <=> dTDP-4-oxo-6-deoxy-D-glucose + H2O (R06513, EC 4.2.1.46). Catalysed by dTDP-glucose 4,6-dehydratase: tgds (104962295).
  GDP-4-dehydro-6-deoxy-D-mannose => GDP-L-fucose. GDP-L-fucose + NADP+ <=> GDP-4-dehydro-6-deoxy-D-mannose + NADPH + H+ (R05692, EC 1.1.1.271). Catalysed by GDP-L-fucose synthase: 104949045, 104953080.
  D-Mannose 1-phosphate <=> GDP-mannose. GTP + D-Mannose 1-phosphate <=> Diphosphate + GDP-mannose (R00885, EC 2.7.7.13). Catalysed by mannose-1-phosphate guanylyltransferase: gmppb (104959240), gmppa (104967492).
  Ferricytochrome b5 => Ferrocytochrome b5. NADH + 2 Ferricytochrome b5 <=> NAD+ + 2 Ferrocytochrome b5 + H+ (R00100, EC 1.6.2.2). Catalysed by cytochrome-b5 reductase: 104958207.
  N-Acetylneuraminate => N-Acetyl-D-mannosamine. N-Acetylneuraminate <=> N-Acetyl-D-mannosamine + Pyruvate (R01811, EC 4.1.3.3). Catalysed by N-acetylneuraminate lyase: npl (104948960).
  D-Glucose 1-phosphate <=> UDP-glucose. UTP + D-Glucose 1-phosphate <=> Diphosphate + UDP-glucose (R00289, EC 2.7.7.9). Catalysed by UTP--glucose-1-phosphate uridylyltransferase: ugp2b (104942006).
  N-Acetyl-alpha-D-glucosamine 1-phosphate => UDP-N-acetyl-alpha-D-glucosamine. UTP + N-Acetyl-alpha-D-glucosamine 1-phosphate <=> Diphosphate + UDP-N-acetyl-alpha-D-glucosamine (R00416, EC 2.7.7.23). Catalysed by UDP-N-acetylglucosamine/UDP-N-acetylgalactosamine diphosphorylase: uap1 (104948233), 104967460.
